Clusters of the STRING functional association network
Organism: Shewanella frigidimarina NCIMB 400
Each line gives the genes, then the name.

ccmE, ccmD, ccmC, ccmB, ccmA -> Cytochrome c-type biogenesis
trxA, ahpC, ahpF, katB, pgeF, SFRI_RS07460, SFRI_RS09460, katG1, trxB, fur, katG2 -> Mixed, incl. Reactive oxygen species metabolic process, and Peroxiredoxin, AhpC-type
trxA, ahpC, ahpF, SFRI_RS07460, SFRI_RS09460, trxB -> Pyridine nucleotide-disulphide oxidoreductase, class-II, active site, and Peroxiredoxin, AhpC-type
SFRI_RS01145, gshB, SFRI_RS04165, SFRI_RS04315, pepA, SFRI_RS04945, SFRI_RS04950, gshA, SFRI_RS07570, SFRI_RS07885, SFRI_RS07915, SFRI_RS08310, pepN, ggt, SFRI_RS12850, SFRI_RS12910, SFRI_RS14305, SFRI_RS14340, SFRI_RS14750, pepB, SFRI_RS21340, gshA-2, gorA -> Glutathione metabolism
SFRI_RS01145, gshB, SFRI_RS04165, SFRI_RS04315, SFRI_RS07570, SFRI_RS08310, SFRI_RS12850, SFRI_RS14305, SFRI_RS14340, SFRI_RS14750 -> Glutathione S-transferase, N-terminal, and Glutathione peroxidase
SFRI_RS01145, gshB, SFRI_RS04165, SFRI_RS04315, SFRI_RS07570 -> Glutathione S-transferase, C-terminal-like, and Glutathione synthase activity
pepA, SFRI_RS04945, SFRI_RS04950, gshA, pepN, SFRI_RS12910, pepB, SFRI_RS21340, gshA-2 -> Aminopeptidase, and Glutamate-cysteine ligase
pepA, SFRI_RS04945, SFRI_RS04950, pepN, pepB -> Cytosol aminopeptidase family, catalytic domain, and Peptidase family M1 domain
SFRI_RS07235, SFRI_RS10175, SFRI_RS10180, SFRI_RS10185, SFRI_RS10190, SFRI_RS10195, gloA, SFRI_RS11105, gloB, SFRI_RS13715, SFRI_RS13855, SFRI_RS13880, SFRI_RS20660 -> Mixed, incl. Rhodanese Homology Domain, and Ketone catabolic process
SFRI_RS10180, SFRI_RS10185, SFRI_RS10190, SFRI_RS10195, SFRI_RS13715, SFRI_RS13855, SFRI_RS13880, SFRI_RS20660 -> Rhodanese Homology Domain, and Sulfur dioxygenase activity
SFRI_RS07235, SFRI_RS10175, gloA, SFRI_RS11105, gloB -> Ketone catabolic process, and Sulfur dioxygenase activity
SFRI_RS08875, SFRI_RS08880, SFRI_RS08885, SFRI_RS08900, SFRI_RS08905, SFRI_RS08910, SFRI_RS08915, sigZ, SFRI_RS12920, SFRI_RS12925, SFRI_RS12930, SFRI_RS12935, nhaD, arsJ, arsB, SFRI_RS20580 -> Mixed, incl. Predicted permease, and HTH ArsR-type DNA-binding domain
sigZ, SFRI_RS12920, SFRI_RS12925, SFRI_RS12930, SFRI_RS12935 -> Mixed, incl. Predicted permease, and Sigma-70, region 4
SFRI_RS08875, SFRI_RS08880, SFRI_RS08885, SFRI_RS08900, SFRI_RS08905, SFRI_RS08910, SFRI_RS08915 -> Mixed, incl. Thioredoxin domain, and Predicted permease
tusA, selU, selD, SFRI_RS00620, nfuA, cyaY, SFRI_RS04860, minE, minD, minC, SFRI_RS08945, SFRI_RS08950, SFRI_RS08955, grxD, SFRI_RS09035, SFRI_RS09255, tusB, tusC, tusD, SFRI_RS09275, SFRI_RS10765, SFRI_RS11640, nudJ, mnmA, hflD, SFRI_RS11665, fdx, hscB, iscA, iscU, iscS, iscR, sohB, erpA, SFRI_RS15385, djlA, SFRI_RS16405, SFRI_RS16420, SFRI_RS16425, SFRI_RS16430, SFRI_RS17355, SFRI_RS20680, SFRI_RS20685, rihA, SFRI_RS20695, yidD, rnpA -> Mixed, incl. Iron-sulfur cluster assembly, and Sulfur relay system
tusA, selU, selD, SFRI_RS00620, nfuA, cyaY, SFRI_RS04860, grxD, SFRI_RS09035, SFRI_RS10765, fdx, hscB, iscA, iscU, iscS, iscR, erpA, SFRI_RS15385, djlA, SFRI_RS16405, SFRI_RS16420, SFRI_RS16425, SFRI_RS16430, SFRI_RS17355, SFRI_RS20680, SFRI_RS20685, rihA, SFRI_RS20695 -> Mixed, incl. Iron-sulfur cluster assembly, and tRNA wobble uridine modification
tusA, nfuA, cyaY, SFRI_RS04860, grxD, SFRI_RS09035, SFRI_RS10765, fdx, hscB, iscA, iscU, iscS, iscR, erpA, SFRI_RS15385, djlA, SFRI_RS17355 -> Iron-sulfur cluster assembly, and TusA-like domain
tusA, nfuA, cyaY, SFRI_RS09035, SFRI_RS10765, fdx, hscB, iscA, iscU, iscS, iscR, djlA -> Iron-sulfur cluster assembly, and TusA-like domain
cyaY, fdx, hscB, iscA, iscU, iscS -> Iron-sulfur cluster assembly
selU, selD, SFRI_RS00620, SFRI_RS16405, SFRI_RS16420, SFRI_RS16425, SFRI_RS16430 -> Mixed, incl. Selenium, and Ankyrin repeat
minE, minD, minC, SFRI_RS08945, SFRI_RS08950, SFRI_RS08955, SFRI_RS09255, tusB, tusC, tusD, SFRI_RS09275, SFRI_RS11640, nudJ, mnmA, hflD, SFRI_RS11665, sohB, yidD, rnpA -> Mixed, incl. DsrEFH-like, and Regulation of cell cycle
SFRI_RS09255, tusB, tusC, tusD, SFRI_RS09275, SFRI_RS11640, nudJ, mnmA, hflD, SFRI_RS11665, sohB, yidD, rnpA -> Mixed, incl. DsrEFH-like, and JmjC domain
SFRI_RS09255, tusB, tusC, tusD, SFRI_RS09275, sohB, yidD, rnpA -> Mixed, incl. DsrEFH-like, and Peptidase S49
SFRI_RS11640, nudJ, mnmA, hflD, SFRI_RS11665 -> Mixed, incl. JmjC domain, and Thiamine biosynthesis protein (ThiI)
minE, minD, minC, SFRI_RS08945, SFRI_RS08950, SFRI_RS08955 -> Mixed, incl. Regulation of cell cycle, and ATP binding protein MinD/FleN
hemG, hemF, hemN, SFRI_RS02275, SFRI_RS02280, SFRI_RS02285, hemC, hemB, SFRI_RS02425, SFRI_RS02430, SFRI_RS02435, tatC, tatB, tatA, ubiB, SFRI_RS02460, ubiE, hemE, SFRI_RS03255, SFRI_RS03260, SFRI_RS03265, SFRI_RS03270, SFRI_RS03685, hemA, SFRI_RS04490, SFRI_RS04495, SFRI_RS04500, cobT, cobS, cobU, cobQ, cobO, SFRI_RS04600, SFRI_RS05655, SFRI_RS05660, cobA, ubiG, SFRI_RS12695, SFRI_RS13875, hemH, SFRI_RS15265, SFRI_RS15335, hemL, SFRI_RS16260, ubiH, ubiX, zapE, ubiD, ubiA -> Porphyrin and chlorophyll metabolism, and Ubiquinone metabolic process
hemG, hemF, hemN, SFRI_RS02275, SFRI_RS02280, SFRI_RS02285, hemC, hemB, hemE, SFRI_RS03255, SFRI_RS03260, SFRI_RS03265, SFRI_RS03270, hemA, SFRI_RS04490, SFRI_RS04495, SFRI_RS04500, cobT, cobS, cobU, cobQ, cobO, SFRI_RS04600, cobA, SFRI_RS12695, SFRI_RS13875, hemH, SFRI_RS15265, SFRI_RS15335, hemL -> Porphyrin and chlorophyll metabolism, and Iron ion transmembrane transporter activity
hemG, hemF, hemN, SFRI_RS02275, SFRI_RS02280, SFRI_RS02285, hemC, hemB, hemE, hemA, cobA, SFRI_RS12695, SFRI_RS13875, hemH, hemL -> Heme metabolic process
SFRI_RS02275, SFRI_RS02280, SFRI_RS02285, hemC, hemB, hemA, cobA, SFRI_RS13875, hemL -> Heme metabolic process
SFRI_RS02285, hemC, cobA, SFRI_RS13875 -> Siroheme metabolic process, and Peptidyl-cysteine modification
hemG, hemF, hemN, hemE -> Oxidoreductase activity, acting on the CH-CH group of donors, oxygen as acceptor
SFRI_RS03255, SFRI_RS03260, SFRI_RS03265, SFRI_RS03270, SFRI_RS04490, SFRI_RS04495, SFRI_RS04500, cobT, cobS, cobU, cobQ, cobO, SFRI_RS04600, SFRI_RS15265, SFRI_RS15335 -> Mixed, incl. Cobalamin metabolic process, and Iron ion transmembrane transporter activity
SFRI_RS04490, SFRI_RS04495, SFRI_RS04500, cobT, cobS, cobU, cobQ, cobO, SFRI_RS04600, SFRI_RS15335 -> Cobalamin metabolic process, and ABC 3 transport family
cobT, cobS, cobU, cobQ, cobO -> Cobalamin biosynthesis
atpD2, SFRI_RS15760, atpB, atpE, atpF, atpA1, SFRI_RS15795, atpC, atpD1, atpG, atpA2, atpH, atpF-2, atpE-2, atpB-2 -> Proton-transporting ATP synthase complex
SFRI_RS03255, SFRI_RS03260, SFRI_RS03265, SFRI_RS03270, SFRI_RS15265 -> Iron ion transmembrane transporter activity, and Bacterial extracellular solute-binding protein
SFRI_RS02425, SFRI_RS02430, SFRI_RS02435, tatC, tatB, tatA, ubiB, SFRI_RS02460, ubiE, SFRI_RS03685, SFRI_RS05655, SFRI_RS05660, ubiG, SFRI_RS16260, ubiH, ubiX, zapE, ubiD, ubiA -> Ubiquinone metabolic process, and TAT protein transport complex
ubiE, SFRI_RS03685, SFRI_RS05655, SFRI_RS05660, ubiG, SFRI_RS16260, ubiH, ubiX, zapE, ubiD, ubiA -> Ubiquinone metabolic process, and Flavoprotein
ubiE, SFRI_RS03685, ubiG, SFRI_RS16260, ubiH -> FAD binding domain, and Quinone cofactor methyltransferase activity
atpC, atpG, atpA2, atpH, atpE-2, atpB-2 -> ATP synthesis
